Organism: Stenomitos frigidus ULC18. Proteins placed by automatic annotation (unreviewed entries).

Sub-pathway: 2-hydroxy-3-oxobutyl phosphate from D-ribulose 5-phosphate
Step 1 of 1: 3,4-dihydroxy-2-butanone-4-phosphate synthase (EC 4.1.99.12); GTP cyclohydrolase II (EC 3.5.4.25). Genes: ribBA (C7B82_24195, A0A2T1DXI2)
  D-ribulose 5-phosphate = (2S)-2-hydroxy-3-oxobutyl phosphate + formate + H(+) [RHEA:18457]
  GTP + 4 H2O = 2,5-diamino-6-hydroxy-4-(5-phosphoribosylamino)-pyrimidine + formate + 2 phosphate + 3 H(+) [RHEA:23704]

Sub-pathway: 5-amino-6-(D-ribitylamino)uracil from GTP
Step 2 of 4: diaminohydroxyphosphoribosylaminopyrimidine deaminase (EC 3.5.4.26); 5-amino-6-(5-phosphoribosylamino)uracil reductase (EC 1.1.1.193). Genes: ribD (C7B82_04090, A0A2T1ELP6)
  2,5-diamino-6-hydroxy-4-(5-phosphoribosylamino)-pyrimidine + H2O + H(+) = 5-amino-6-(5-phospho-D-ribosylamino)uracil + NH4(+) [RHEA:21868]
  5-amino-6-(5-phospho-D-ribitylamino)uracil + NADP(+) = 5-amino-6-(5-phospho-D-ribosylamino)uracil + NADPH + H(+) [RHEA:17845]

Sub-pathway: riboflavin from 2-hydroxy-3-oxobutyl phosphate and 5-amino-6-(D-ribitylamino)uracil
Step 1 of 2: 6,7-dimethyl-8-ribityllumazine synthase (EC 2.5.1.78). Genes: ribH (C7B82_29235, A0A2T1DTP5)
  (2S)-2-hydroxy-3-oxobutyl phosphate + 5-amino-6-(D-ribitylamino)uracil = 6,7-dimethyl-8-(1-D-ribityl)lumazine + phosphate + 2 H2O + H(+) [RHEA:26152]

Not placed at a step:
Other members. Genes: C7B82_11795 (A0A2T1E972)

Pathway: riboflavin biosynthesis (cofactor biosynthesis) in Stenomitos frigidus ULC18.
